Galactose metabolism in Methyloglobulus morosus KoM1

Class: Carbohydrate metabolism. Proteins placed by automatic annotation (unreviewed entries).

Member: UDP-glucose 4-epimerase (EC 5.1.3.2). Genes: galE (MGMO_91c00120, V5DWP7)
  UDP-alpha-D-glucose = UDP-alpha-D-galactose [RHEA:22168]
